AMP biosynthesis via de novo pathway in Zobellella taiwanensis

Class: Purine metabolism. Proteins placed by automatic annotation (unreviewed entries).

Sub-pathway: AMP from IMP
Step 1 of 2: adenylosuccinate synthase (EC 6.3.4.4). Genes: purA (C7I36_13660, A0A2P7QL53)
  IMP + L-aspartate + GTP = N(6)-(1,2-dicarboxyethyl)-AMP + GDP + phosphate + 2 H(+) [RHEA:15753]
Step 2 of 2: adenylosuccinate lyase (EC 4.3.2.2). Genes: C7I36_04170 (A0A2P7R6T0)
  (2S)-2-[5-amino-1-(5-phospho-beta-D-ribosyl)imidazole-4-carboxamido]succinate = 5-amino-1-(5-phospho-beta-D-ribosyl)imidazole-4-carboxamide + fumarate [RHEA:23920]
  N(6)-(1,2-dicarboxyethyl)-AMP = fumarate + AMP [RHEA:16853]
